Glutathione biosynthesis in Paenibacillus crassostreae

Class: Sulfur metabolism. Proteins placed by automatic annotation (unreviewed entries).

Sub-pathway: glutathione from L-cysteine and L-glutamate
Step 1 of 2: glutamate--cysteine ligase (EC 6.3.2.2); glutathione synthase (EC 6.3.2.3). Genes: gshAB (PNBC_12805, A0A167DCB6)
  L-cysteine + L-glutamate + ATP = gamma-L-glutamyl-L-cysteine + ADP + phosphate + H(+) [RHEA:13285]
  gamma-L-glutamyl-L-cysteine + glycine + ATP = glutathione + ADP + phosphate + H(+) [RHEA:13557]
